One subsystem of EMBL GEMs Thermocrispum agreste DSM 44070, a genome-scale metabolic model of Thermocrispum agreste DSM 44070: 9 reactions and 11 genes.
The model file names no subsystems; reactions are grouped by the subsystem or pathway that their identifiers have in BiGG, VMH, KEGG or MetaCyc, so a group may be only a fragment of its pathway.

1. D-serine dehydrogenase
   Nicotinamide adenine dinucleotide phosphate + D-Serine <=> 2-Aminomalonate semialdehyde + H+ + Nicotinamide adenine dinucleotide phosphate - reduced  (cytosol)
   Genes: WP_028848843.1

2. L-serine dehydrogenase, EC 1.1.1.276
   Nicotinamide adenine dinucleotide phosphate + L-Serine <=> 2-Aminomalonate semialdehyde + H+ + Nicotinamide adenine dinucleotide phosphate - reduced  (cytosol)
   Genes: WP_028846621.1 or WP_028848843.1

3. Glycerate kinase, EC 2.7.1.31
   ATP + (R)-Glycerate => D-Glycerate 2-phosphate + ADP + H+  (cytosol)
   Genes: WP_038044789.1

4. Phosphoglycerate dehydrogenase, EC 1.1.1.95
   3-Phospho-D-glycerate + Nicotinamide adenine dinucleotide => 3-Phosphohydroxypyruvate + H+ + Nicotinamide adenine dinucleotide - reduced  (cytosol)
   Genes: WP_028846643.1 or WP_028847106.1

5. Phosphoserine transaminase, EC 2.6.1.52
   3-Phosphohydroxypyruvate + L-Glutamate => 2-Oxoglutarate + O-Phospho-L-serine  (cytosol)
   Genes: WP_028848697.1

6. Phosphoserine phosphatase (L-serine), EC 3.1.3.3
   H2O + O-Phospho-L-serine => Phosphate + L-Serine  (cytosol)
   Genes: WP_028846936.1

7. Glycine hydroxymethyltransferase, reversible, EC 2.1.2.1
   L-Serine + 5,6,7,8-Tetrahydrofolate <=> Glycine + H2O + 5,10-Methylenetetrahydrofolate  (cytosol)
   Genes: WP_028848557.1

8. L-serine deaminase, EC 4.3.1.19
   L-Serine => Ammonium + Pyruvate  (cytosol)
   Genes: WP_028847626.1 or WP_028848640.1

9. L-threonine dehydrogenase, EC 1.1.1.103
   Nicotinamide adenine dinucleotide + L-Threonine => L-2-Amino-3-oxobutanoate + H+ + Nicotinamide adenine dinucleotide - reduced  (cytosol)
   Genes: WP_028846831.1

Genes: WP_028848843.1, WP_028848557.1, WP_038044789.1, WP_028846621.1, WP_028846643.1, WP_028847106.1, WP_028848697.1, WP_028846936.1, WP_028847626.1, WP_028848640.1, WP_028846831.1

Subsystem: Glycine and Serine Metabolism